Putative Transporters in Vibrio aerogenes CECT 7868
Subsystem of EMBL GEMs Vibrio aerogenes CECT 7868, a genome-scale metabolic model of Vibrio aerogenes CECT 7868. It holds 3 reactions and 2 genes.
The model file names no subsystems; reactions are grouped by the subsystem or pathway that their identifiers have in BiGG, VMH, KEGG or MetaCyc, so a group may be only a fragment of its pathway.

1. 3-hydroxycinnamic acid transport via proton symport, reversible
   3-hydroxycinnamic acid [extracellular space] + H+ [extracellular space] <=> 3-hydroxycinnamic acid [cytosol] + H+ [cytosol]
   Genes: WP_084193251.1

2. 3-(3-hydroxyphenyl)propionate transport via proton symport, reversible
   3-(3-hydroxy-phenyl)propionate [extracellular space] + H+ [extracellular space] <=> 3-(3-hydroxy-phenyl)propionate [cytosol] + H+ [cytosol]
   Genes: WP_084193251.1

3. 3-phenylpropionate transport via proton symport, reversible
   H+ [extracellular space] + Phenylpropanoate [extracellular space] <=> H+ [cytosol] + Phenylpropanoate [cytosol]
   Genes: WP_073603649.1

Genes: WP_084193251.1, WP_073603649.1